EMBL GEMs Tetrasphaera australiensis Ben110: Arginine and proline metabolism
Organism: Tetrasphaera australiensis Ben110
29 reactions and 31 genes.
The model file names no subsystems; reactions are grouped by the subsystem or pathway that their identifiers have in BiGG, VMH, KEGG or MetaCyc, so a group may be only a fragment of its pathway.

1. Acetylornithine deacetylase (ACODA), EC 3.5.1.16
   N2-Acetyl-L-ornithine + H2O → Acetate + Ornithine  (cytosol)
   Genes: WP_048694140.1

2. Ornithine carbamoyltransferase (OCBT), EC 2.1.3.3
   Carbamoyl phosphate + Ornithine ⇌ L-Citrulline + H+ + Phosphate  (cytosol)
   Genes: WP_048693558.1

3. Argininosuccinate synthase (ARGSS), EC 6.3.4.5
   L-Aspartate + ATP + L-Citrulline → AMP + N(omega)-(L-Arginino)succinate + H+ + Diphosphate  (cytosol)
   Genes: WP_048695422.1

4. Argininosuccinate lyase (ARGSL), EC 4.3.2.1
   N(omega)-(L-Arginino)succinate ⇌ L-Arginine + Fumarate  (cytosol)
   Genes: WP_048693553.1 or WP_048695422.1

5. Arginine decarboxylase (ARGDC), EC 4.1.1.19
   L-Arginine + H+ → Agmatine + CO2  (cytosol)
   Genes: WP_048698521.1

6. Agmatinase (AGMT), EC 3.5.3.11
   Agmatine + H2O → Putrescine + Urea  (cytosol)
   Genes: WP_083433528.1

7. Putrescine Transaminase (PTRCTA), EC 2.6.1.82
   2-Oxoglutarate + Putrescine → 4-Aminobutanal + L-Glutamate  (cytosol)
   Genes: WP_048694389.1

8. Aminobutyraldehyde dehydrogenase (ABUTD), EC 1.2.1.3
   4-Aminobutanal + H2O + Nicotinamide adenine dinucleotide → 4-Aminobutanoate + 2 H+ + Nicotinamide adenine dinucleotide - reduced  (cytosol)
   Genes: WP_048695074.1 or WP_048696066.1

9. 4-aminobutyrate transaminase (ABTA), EC 2.6.1.19
   4-Aminobutanoate + 2-Oxoglutarate → L-Glutamate + Succinic semialdehyde  (cytosol)
   Genes: WP_048695839.1 or WP_048696236.1 or WP_048696558.1 or WP_053083991.1

10. N-acetylglutamate synthase (ACGS), EC 2.3.1.1
   Acetyl-CoA + L-Glutamate → N-Acetyl-L-glutamate + Coenzyme A + H+  (cytosol)
   Genes: WP_048693568.1 or WP_048700982.1

11. Acetylglutamate kinase (ACGK), EC 2.7.2.8
   N-Acetyl-L-glutamate + ATP → N-Acetyl-L-glutamyl 5-phosphate + ADP  (cytosol)
   Genes: WP_048693565.1

12. N-acetyl-g-glutamyl-phosphate reductase (AGPR), EC 1.2.1.38
   N-Acetyl-L-glutamate 5-semialdehyde + Nicotinamide adenine dinucleotide phosphate + Phosphate ⇌ N-Acetyl-L-glutamyl 5-phosphate + H+ + Nicotinamide adenine dinucleotide phosphate - reduced  (cytosol)
   Genes: WP_048700582.1

13. Acetylornithine transaminase (ACOTA), EC 2.6.1.11
   N2-Acetyl-L-ornithine + 2-Oxoglutarate ⇌ N-Acetyl-L-glutamate 5-semialdehyde + L-Glutamate  (cytosol)
   Genes: WP_048693561.1

14. N-acetylornithine deacetylase (NACODA)
   N-Acetyl-L-glutamate 5-semialdehyde + H2O → Acetate + L-Glutamate 5-semialdehyde  (cytosol)
   Genes: WP_048694140.1

15. L-glutamate 5-semialdehyde dehydratase (spontaneous) (G5SADs)
   L-Glutamate 5-semialdehyde → 1-Pyrroline-5-carboxylate + H+ + H2O  (cytosol)
   Genes: none (spontaneous)

16. 1-pyrroline-5-carboxylate dehydrogenase (P5CD), EC 1.5.1.12
   1-Pyrroline-5-carboxylate + 2 H2O + Nicotinamide adenine dinucleotide → L-Glutamate + H+ + Nicotinamide adenine dinucleotide - reduced  (cytosol)
   Genes: WP_048698968.1

17. Glutamate 5-kinase (GLU5K), EC 2.7.2.11
   ATP + L-Glutamate → ADP + L-Glutamate 5-phosphate  (cytosol)
   Genes: WP_048697031.1

18. Glutamate-5-semialdehyde dehydrogenase (G5SD), EC 1.2.1.41
   L-Glutamate 5-phosphate + H+ + Nicotinamide adenine dinucleotide phosphate - reduced → L-Glutamate 5-semialdehyde + Nicotinamide adenine dinucleotide phosphate + Phosphate  (cytosol)
   Genes: WP_048697013.1

19. Glutamate 5 semialdehyde dehydrogenase (G5SD2), EC 1.2.1.41
   L-Glutamate 5-phosphate + H+ + Nicotinamide adenine dinucleotide - reduced → L-Glutamate 5-semialdehyde + Nicotinamide adenine dinucleotide + Phosphate  (cytosol)
   Genes: WP_048697013.1

20. Pyrroline-5-carboxylate reductase (P5CR), EC 1.5.1.2
   1-Pyrroline-5-carboxylate + 2 H+ + Nicotinamide adenine dinucleotide phosphate - reduced → Nicotinamide adenine dinucleotide phosphate + L-Proline  (cytosol)
   Genes: WP_083433591.1

21. Proline dehydrogenase (PROD2), EC 1.5.99.8
   Flavin adenine dinucleotide oxidized + L-Proline → 1-Pyrroline-5-carboxylate + Flavin adenine dinucleotide reduced + H+  (cytosol)
   Genes: WP_048696164.1

22. Pyrroline-5-carboxylate reductase(nadh) (P5CRx), EC 1.5.99.8
   1-Pyrroline-5-carboxylate + 2 H+ + Nicotinamide adenine dinucleotide - reduced → Nicotinamide adenine dinucleotide + L-Proline  (cytosol)
   Genes: WP_083433591.1

23. Succinate-semialdehyde dehydrogenase (NAD) (SSALx), EC 1.2.1.24
   H2O + Nicotinamide adenine dinucleotide + Succinic semialdehyde → 2 H+ + Nicotinamide adenine dinucleotide - reduced + Succinate  (cytosol)
   Genes: WP_048699527.1 or WP_048700308.1 or (WP_048697813.1 and WP_048700308.1)

24. Succinate-semialdehyde dehydrogenase (NADP) (SSALy), EC 1.2.1.79
   H2O + Nicotinamide adenine dinucleotide phosphate + Succinic semialdehyde → 2 H+ + Nicotinamide adenine dinucleotide phosphate - reduced + Succinate  (cytosol)
   Genes: WP_048697813.1 or WP_048699527.1 or WP_048700308.1 or (WP_048697813.1 and WP_048700308.1)

25. Ornithine cyclodeaminase (ORNCD), EC 4.3.1.12
   Ornithine → Ammonium + L-Proline  (cytosol)
   Genes: WP_048699991.1

26. Ornithine Decarboxylase (ORNDC), EC 4.1.1.17
   H+ + Ornithine → CO2 + Putrescine  (cytosol)
   Genes: WP_048698521.1

27. Ornithine transaminase (ORNTA), EC 2.6.1.13
   2-Oxoglutarate + Ornithine → L-Glutamate + L-Glutamate 5-semialdehyde  (cytosol)
   Genes: WP_048694135.1 or WP_048694389.1

28. Aminopeptidase (pro-gly) (AMPTASEPG)
   H2O + L-Prolinylglycine → Glycine + L-Proline  (cytosol)
   Genes: WP_083434030.1

29. Carbamoyl-phosphate synthase (glutamine-hydrolysing) (CBPS), EC 6.3.5.5
   2 ATP + L-Glutamine + H2O + Bicarbonate → 2 ADP + Carbamoyl phosphate + L-Glutamate + 2 H+ + Phosphate  (cytosol)
   Genes: WP_048693049.1 or WP_048693052.1

Genes: WP_048695839.1, WP_048696236.1, WP_048696558.1, WP_053083991.1, WP_048695074.1, WP_048696066.1, WP_048693565.1, WP_048693568.1, WP_048700982.1, WP_048694140.1, WP_048693561.1, WP_083433528.1, WP_048700582.1, WP_083434030.1, WP_048698521.1, WP_048693553.1, WP_048695422.1, WP_048693049.1, WP_048693052.1, WP_048697013.1, WP_048697031.1, WP_048693558.1, WP_048699991.1, WP_048694135.1, WP_048694389.1, WP_048698968.1, WP_083433591.1, WP_048696164.1, WP_048699527.1, WP_048700308.1, WP_048697813.1